Photosynthesis > calvin cycle > transketolase
Glycine max, MapMan bin assignment (MapMan store resource 533)

Identifier: 1.2.7
Parent bin: Photosynthesis > calvin cycle

Genes assigned to this bin (3):
- LOC100818028 (transketolase, chloroplastic)
- LOC100781676 (transketolase, chloroplastic)
- LOC100805786 (transketolase, chloroplastic)
